A KEGG organism pathway
Organism: Apis cerana (Asiatic honeybee) (Eukaryotes > Animals > Insects > Hymenoptera)
Genes are placed on KEGG's reference pathway by orthology. The organism may not use every step.

Reaction sequence 1
1) L-Glutamate => gamma-L-Glutamyl-L-cysteine. ATP + L-Glutamate + L-Cysteine <=> ADP + Orthophosphate + gamma-L-Glutamyl-L-cysteine (R00894, EC 6.3.2.2). Catalysed by glutamate---cysteine ligase catalytic subunit: Gclc (107993027); glutamate---cysteine ligase regulatory subunit: Gclm (107994827).
2) gamma-L-Glutamyl-L-cysteine => Glutathione. ATP + gamma-L-Glutamyl-L-cysteine + Glycine <=> ADP + Orthophosphate + Glutathione (R00497, EC 6.3.2.3). Catalysed by glutathione synthase: 107994671, 107992846.

Further reactions
- gamma-L-Glutamyl-L-cysteine => L-Cysteine + 5-Oxoproline. gamma-L-Glutamyl-L-cysteine <=> 5-Oxoproline + L-Cysteine (R02743, EC 4.3.2.9). Catalysed by gamma-glutamylcyclotransferase: 108000680.
- 5-Oxoproline => L-Glutamate. ATP + 5-Oxoproline + 2 H2O <=> ADP + Orthophosphate + L-Glutamate (R00251, EC 3.5.2.9). Catalysed by 5-oxoprolinase (ATP-hydrolysing): 107996089.
- Glutathione => Cys-Gly + L-Glutamate. Glutathione + H2O <=> Cys-Gly + L-Glutamate (R00494, EC 3.4.19.13). Catalysed by gamma-glutamyltranspeptidase / glutathione hydrolase / leukotriene-C4 hydrolase: 107998751, 107998234.
- Cys-Gly => Glycine + L-Cysteine. Cys-Gly + H2O <=> L-Cysteine + Glycine (R00899, EC 3.4.11.1, 3.4.11.2). Catalysed by leucyl aminopeptidase: Dip-B (107996302); aminopeptidase N: superdeath (107999228), 107999359, 107999471.
- Glutathione disulfide <=> Glutathione. Pyrimidodiazepine + Glutathione disulfide + H2O <=> 6-Pyruvoyltetrahydropterin + 2 Glutathione (R03984, EC 1.5.4.1). Catalysed by pyrimidodiazepine synthase: 108001760.
- Glutathione + L-Amino acid => (5-L-Glutamyl)-L-amino acid + Cys-Gly. Glutathione + L-Amino acid <=> Cys-Gly + (5-L-Glutamyl)-L-amino acid (R01262, EC 2.3.2.2). Catalysed by gamma-glutamyltranspeptidase / glutathione hydrolase / leukotriene-C4 hydrolase: 107998751, 107998234.
- (5-L-Glutamyl)-L-amino acid <=> 5-Oxoproline + L-Amino acid (R03749, EC 4.3.2.9). Catalysed by gamma-glutamylcyclotransferase: 108000680.
- Glutathione => Glutathione disulfide. Insulin + 2 Glutathione <=> Reduced insulin + Glutathione disulfide (R02824, EC 1.8.4.2). Catalysed by protein-disulfide reductase (glutathione): 114578051.
- Glutathione => Glutathione disulfide. Lipid hydroperoxide + 2 Glutathione <=> Lipid + Glutathione disulfide + 2 H2O (R03167, EC 1.11.1.12). Catalysed by phospholipid-hydroperoxide glutathione peroxidase: 107994450.
- RX + Glutathione => R-S-Glutathione. RX + Glutathione <=> Halide + R-S-Glutathione (R03522, EC 2.5.1.18). Catalysed by glutathione S-transferase: 108002764, gfzf (108003372), 114577014, GstD1 (107997421), 107997424, 108002170, 108002517; prostaglandin-H2 D-isomerase / glutathione transferase: 107995433, GstS1 (107995430), GstS4 (108000191).
- R-S-Glutathione => R-S-Cysteinylglycine + L-Glutamate. R-S-Glutathione + H2O <=> R-S-Cysteinylglycine + L-Glutamate (R03916, EC 2.3.2.2). Catalysed by gamma-glutamyltranspeptidase / glutathione hydrolase / leukotriene-C4 hydrolase: 107998751, 107998234.
- R-S-Cysteinylglycine => S-Substituted L-cysteine + Glycine. R-S-Cysteinylglycine + H2O <=> S-Substituted L-cysteine + Glycine (R04951, EC 3.4.11.1, 3.4.11.2). Catalysed by leucyl aminopeptidase: Dip-B; aminopeptidase N: superdeath, 107999359, 107999471.
- Glutathione => Glutathione disulfide. Protein dithiol + Glutathione disulfide <=> Protein disulfide + 2 Glutathione (R03915, EC 1.8.4.2). Catalysed by protein-disulfide reductase (glutathione): 114578051.
- Glutathione <=> Cys-Gly + 5-Oxoproline (R11861, EC 4.3.2.7). Catalysed by glutathione-specific gamma-glutamylcyclotransferase: 107995173, 108000407.
- Glutathione => Glutathione disulfide. 2 Glutathione + ROOH <=> Glutathione disulfide + H2O + ROH (R12578, EC 1.11.1.27). Catalysed by peroxiredoxin 6: Prx6a (107998928).
- Spermidine => Spermine. S-Adenosylmethioninamine + Spermidine <=> 5'-Methylthioadenosine + Spermine (R02869, EC 2.5.1.22). Catalysed by spermine synthase: Sms (108001864).
- Tryparedoxin => Tryparedoxin disulfide. 2'-Deoxyribonucleoside diphosphate + Tryparedoxin disulfide + H2O <=> Ribonucleoside diphosphate + Tryparedoxin (R08363, EC 1.17.4.1). Catalysed by ribonucleoside-diphosphate reductase subunit M1: RnrL (108001477); ribonucleoside-diphosphate reductase subunit M2: RnrS (107993346).
- Trypanothione => Trypanothione disulfide. 2'-Deoxyribonucleoside diphosphate + Trypanothione disulfide + H2O <=> Ribonucleoside diphosphate + Trypanothione (R08364, EC 1.17.4.1). Catalysed by ribonucleoside-diphosphate reductase subunit M1: RnrL; ribonucleoside-diphosphate reductase subunit M2: RnrS.
- NADP+ => NADPH. Isocitrate + NADP+ <=> 2-Oxoglutarate + CO2 + NADPH + H+ (R00267, EC 1.1.1.42). Catalysed by isocitrate dehydrogenase: Idh (107996004).
- NADP+ => NADPH. 6-Phospho-D-gluconate + NADP+ <=> D-Ribulose 5-phosphate + CO2 + NADPH + H+ (R01528, EC 1.1.1.44). Catalysed by 6-phosphogluconate dehydrogenase: Pgd (107998382).
- NADP+ => NADPH. beta-D-Glucose 6-phosphate + NADP+ <=> D-Glucono-1,5-lactone 6-phosphate + NADPH + H+ (R02736, EC 1.1.1.363, 1.1.1.49). Catalysed by glucose-6-phosphate 1-dehydrogenase: Zw (107996793).
- L-Ornithine => Putrescine. L-Ornithine <=> Putrescine + CO2 (R00670, EC 4.1.1.17). Catalysed by ornithine decarboxylase: 107994826.
- Putrescine => Spermidine. S-Adenosylmethioninamine + Putrescine <=> 5'-Methylthioadenosine + Spermidine (R01920, EC 2.5.1.16). Catalysed by spermidine synthase: SpdS (108004058).
- Cadaverine => Aminopropylcadaverine. S-Adenosylmethioninamine + Cadaverine <=> 5'-Methylthioadenosine + Aminopropylcadaverine (R08359, EC 2.5.1.16). Catalysed by spermidine synthase: SpdS.

This pathway is Glutathione metabolism - Apis cerana (Asiatic honeybee).
KEGG pathway acer00480
Class: Metabolism > Metabolism of other amino acids

Modules complete in this genome
- Glutathione biosynthesis, glutamate => glutathione (M00118)
